Riboflavin biosynthesis in Alteromonas aestuariivivens

Class: Cofactor biosynthesis. Proteins placed by automatic annotation (unreviewed entries).

Sub-pathway: 2-hydroxy-3-oxobutyl phosphate from D-ribulose 5-phosphate
Step 1 of 1: 3,4-dihydroxy-2-butanone-4-phosphate synthase (EC 4.1.99.12). Genes: ribB (DXV75_02745, A0A3D8MFM5)
  D-ribulose 5-phosphate = (2S)-2-hydroxy-3-oxobutyl phosphate + formate + H(+) [RHEA:18457]

Sub-pathway: 5-amino-6-(D-ribitylamino)uracil from GTP
Step 1 of 4: GTP cyclohydrolase II (EC 3.5.4.25). Genes: ribA (DXV75_09435, A0A3D8M8H8)
  GTP + 4 H2O = 2,5-diamino-6-hydroxy-4-(5-phosphoribosylamino)-pyrimidine + formate + 2 phosphate + 3 H(+) [RHEA:23704]
Step 2 of 4: diaminohydroxyphosphoribosylaminopyrimidine deaminase (EC 3.5.4.26); 5-amino-6-(5-phosphoribosylamino)uracil reductase (EC 1.1.1.193). Genes: ribD (DXV75_02735, A0A3D8MF00)
  2,5-diamino-6-hydroxy-4-(5-phosphoribosylamino)-pyrimidine + H2O + H(+) = 5-amino-6-(5-phospho-D-ribosylamino)uracil + NH4(+) [RHEA:21868]
  5-amino-6-(5-phospho-D-ribitylamino)uracil + NADP(+) = 5-amino-6-(5-phospho-D-ribosylamino)uracil + NADPH + H(+) [RHEA:17845]

Sub-pathway: riboflavin from 2-hydroxy-3-oxobutyl phosphate and 5-amino-6-(D-ribitylamino)uracil
Step 1 of 2: 6,7-dimethyl-8-ribityllumazine synthase (EC 2.5.1.78). Genes: ribH (DXV75_02750, A0A3D8MF52)
  (2S)-2-hydroxy-3-oxobutyl phosphate + 5-amino-6-(D-ribitylamino)uracil = 6,7-dimethyl-8-(1-D-ribityl)lumazine + phosphate + 2 H2O + H(+) [RHEA:26152]
